Aminoacyl-tRNA synthetases in Altererythrobacter epoxidivorans CGMCC 1.7731

Genome GCF_001281485.1 (Alphaproteobacteria); 22 of 26 orthologous groups present.

- AlaS, Alanyl-tRNA synthetase (COG0013; EC 6.1.1.7): AMC99_RS07145 (WP_061924718.1, 888 aa)
  tRNA(Ala) + L-alanine + ATP = L-alanyl-tRNA(Ala) + AMP + diphosphate
- ArgS, Arginyl-tRNA synthetase (COG0018; EC 6.1.1.19): AMC99_RS09355 (WP_061925882.1, 581 aa)
  tRNA(Arg) + L-arginine + ATP = L-arginyl-tRNA(Arg) + AMP + diphosphate
- AspS, Aspartyl-tRNA synthetase (COG0173; EC 6.1.1.12): AMC99_RS03525 (WP_061922854.1, 598 aa)
  tRNA(Asp) + L-aspartate + ATP = L-aspartyl-tRNA(Asp) + AMP + diphosphate
- CysS, Cysteinyl-tRNA synthetase (COG0215; EC 6.1.1.16): AMC99_RS08035 (WP_061925172.1, 482 aa)
  tRNA(Cys) + L-cysteine + ATP = L-cysteinyl-tRNA(Cys) + AMP + diphosphate
- GatA, Asp-tRNAAsn/Glu-tRNAGln amidotransferase A subunit or related amidase (COG0154; EC 6.3.5.7): AMC99_RS07390 (WP_061924840.1, 448 aa), AMC99_RS09560 (WP_061925988.1, 493 aa), AMC99_RS09780 (WP_061926071.1, 511 aa)
  L-glutamyl-tRNA(Gln) + L-glutamine + ATP + H2O = L-glutaminyl-tRNA(Gln) + L-glutamate + ADP + phosphate + H(+)
- GatB, Asp-tRNAAsn/Glu-tRNAGln amidotransferase B subunit (COG0064): AMC99_RS09545 (WP_061925979.1, 498 aa)
- GatC, Asp-tRNAAsn/Glu-tRNAGln amidotransferase C subunit (COG0721): AMC99_RS09565 (WP_061925991.1, 100 aa)
- GlyS, Glycyl-tRNA synthetase beta subunit (COG0751; EC 6.1.1.14): AMC99_RS05405 (WP_061927754.1, 730 aa)
  tRNA(Gly) + glycine + ATP = glycyl-tRNA(Gly) + AMP + diphosphate
- GlyQ, Glycyl-tRNA synthetase alpha subunit (COG0752; EC 6.1.1.14): AMC99_RS05400 (WP_061923812.1, 303 aa)
  tRNA(Gly) + glycine + ATP = glycyl-tRNA(Gly) + AMP + diphosphate
- HisS, Histidyl-tRNA synthetase (COG0124; EC 6.1.1.21): AMC99_RS13540 (WP_061927371.1, 412 aa)
  tRNA(His) + L-histidine + ATP = L-histidyl-tRNA(His) + AMP + diphosphate + H(+)
- IleS, Isoleucyl-tRNA synthetase (COG0060; EC 6.1.1.5): AMC99_RS12910 (WP_061927144.1, 994 aa)
  tRNA(Ile) + L-isoleucine + ATP = L-isoleucyl-tRNA(Ile) + AMP + diphosphate
- LeuS, Leucyl-tRNA synthetase (COG0495; EC 6.1.1.4): AMC99_RS11660 (WP_061926739.1, 837 aa)
  tRNA(Leu) + L-leucine + ATP = L-leucyl-tRNA(Leu) + AMP + diphosphate
- LysS, Lysyl-tRNA synthetase (class I) (COG1384; EC 6.1.1.6): AMC99_RS03040 (WP_061922619.1, 544 aa)
  tRNA(Lys) + L-lysine + ATP = L-lysyl-tRNA(Lys) + AMP + diphosphate
- MetG, Methionyl-tRNA synthetase (COG0143; EC 6.1.1.10): AMC99_RS05745 (WP_061923979.1, 522 aa)
  tRNA(Met) + L-methionine + ATP = L-methionyl-tRNA(Met) + AMP + diphosphate
- PheS, Phenylalanyl-tRNA synthetase alpha subunit (COG0016; EC 6.1.1.20): AMC99_RS13165 (WP_061927226.1, 366 aa)
  tRNA(Phe) + L-phenylalanine + ATP = L-phenylalanyl-tRNA(Phe) + AMP + diphosphate + H(+)
- PheT, Phenylalanyl-tRNA synthetase beta subunit (COG0072; EC 6.1.1.20): AMC99_RS13170 (WP_061927228.1, 797 aa)
  tRNA(Phe) + L-phenylalanine + ATP = L-phenylalanyl-tRNA(Phe) + AMP + diphosphate + H(+)
- ProS, Prolyl-tRNA synthetase (COG0442; EC 6.1.1.15): AMC99_RS05670 (WP_061923939.1, 514 aa)
  tRNA(Pro) + L-proline + ATP = L-prolyl-tRNA(Pro) + AMP + diphosphate
- SerS, Seryl-tRNA synthetase (COG0172; EC 6.1.1.11): AMC99_RS09885 (WP_061926113.1, 426 aa)
  (1) tRNA(Ser) + L-serine + ATP = L-seryl-tRNA(Ser) + AMP + diphosphate + H(+). (2) tRNA(Sec) + L-serine + ATP = L-seryl-tRNA(Sec) + AMP + diphosphate + H(+)
- TrpS, Tryptophanyl-tRNA synthetase (COG0180; EC 6.1.1.2): AMC99_RS01225 (WP_061921744.1, 338 aa)
  tRNA(Trp) + L-tryptophan + ATP = L-tryptophyl-tRNA(Trp) + AMP + diphosphate + H(+)
- TyrS, Tyrosyl-tRNA synthetase (COG0162; EC 6.1.1.1): AMC99_RS05465 (WP_061923840.1, 409 aa)
  tRNA(Tyr) + L-tyrosine + ATP = L-tyrosyl-tRNA(Tyr) + AMP + diphosphate + H(+)
- ThrS, Threonyl-tRNA synthetase (COG0441; EC 6.1.1.3): AMC99_RS11745 (WP_061926767.1, 671 aa)
  tRNA(Thr) + L-threonine + ATP = L-threonyl-tRNA(Thr) + AMP + diphosphate + H(+)
- ValS, Valyl-tRNA synthetase (COG0525; EC 6.1.1.9): AMC99_RS09630 (WP_061926009.1, 909 aa)
  tRNA(Val) + L-valine + ATP = L-valyl-tRNA(Val) + AMP + diphosphate
Not found in this genome: AsnS (COG0017), GRS1 (COG0423), LysU (COG1190), SepRS (COG2024)
